MapMan bin: Solute transport > carrier-mediated transport > MFS superfamily > organic anion transporter (OATP)
Species: Oryza sativa Japonica Group
Database: MapMan bin assignment (MapMan store resource 541)
Identifier: 24.2.2.12
Parent bin: Solute transport > carrier-mediated transport > MFS superfamily

Genes assigned to this bin (1):
- LOC4336451 (probable sphingolipid transporter spinster homolog 2)
